Organism: Actinomadura rubteroloni. Proteins placed by automatic annotation (unreviewed entries).

Sub-pathway: CO(2) and NH(3) from urea (urease route)
Step 1 of 1: urease (EC 3.5.1.5). Genes: ureB1 (BTM25_29130, A0A2P4UGT6), ureA (BTM25_29120, A0A2P4UGT7), ureC (BTM25_29140, A0A2P4UGV3)
  urea + 2 H2O + H(+) = hydrogencarbonate + 2 NH4(+) [RHEA:20557]

Pathway: urea degradation (nitrogen metabolism) in Actinomadura rubteroloni.
